# Protein homeostasis > proteolysis > metallopeptidase activities > M48 families

Organism: Miscanthus sinensis
Source: MapMan bin assignment (PLAZA 5.0)

Protein homeostasis > proteolysis > metallopeptidase activities > M48 families > zinc metalloprotease (PGM48) (2):
Misin06G097400, MisinT514500

Protein homeostasis > proteolysis > metallopeptidase activities > M48 families > zinc metalloprotease (STE24) (2):
Misin07G443300, Misin08G240500

Protein homeostasis > proteolysis > metallopeptidase activities > M48 families > zinc metalloprotease (OMA1) (3):
Misin07G312600, Misin07G491100, Misin08G281600

Identifier: 19.4.5.5
Parent bin: Protein homeostasis > proteolysis > metallopeptidase activities
Child terms with annotated genes: Protein homeostasis > proteolysis > metallopeptidase activities > M48 families > zinc metalloprotease (PGM48) (2); Protein homeostasis > proteolysis > metallopeptidase activities > M48 families > zinc metalloprotease (STE24) (2); Protein homeostasis > proteolysis > metallopeptidase activities > M48 families > zinc metalloprotease (OMA1) (3)
